Homocysteine biosynthesis

Organism: Arabidopsis halleri
Source: Plant Reactome R-AHA-1119450; GO: obsolete homocysteine biosynthetic process (GO:0071268)

Inferred computationally, by protein orthology, from the curated rice pathway; names of forms and residue numbers follow that pathway's proteins.

Part of: Amino acid biosynthesis

Steps:

Step 1: Homoserine O-acetyltransferase
homoserine + Ac-CoA => O-acetyl-L-homoserine + CoA-SH
Location: cytosol
Enzyme or catalyst: Homologues of hydrolase (LOC_OS02G47780.1), homoserine O-acetyltransferase activity (EC 2.3.1.31)
Where:
  homoserine = L-homoserine
  Ac-CoA = acetyl-CoA(4-)
  CoA-SH = coenzyme A(4-)
  Homologues of hydrolase (LOC_OS02G47780.1) = any of g03063, g21975

Members (2): g03063, g21975